Protein modification > targeting peptide maturation > plastid
Chenopodium quinoa, MapMan bin assignment (MapMan store resource 546)

Identifier: 18.11.3
Parent bin: Protein modification > targeting peptide maturation
Child terms with annotated genes: Protein modification > targeting peptide maturation > plastid > plastidial protease (EGY) (5); Protein modification > targeting peptide maturation > plastid > plastidial inner envelope protease (AraSP) (3); Protein modification > targeting peptide maturation > plastid > carboxy-terminal processing peptidase (CtpA) (5); Protein modification > targeting peptide maturation > plastid > plastidic signal peptidase (PLSP/TPP) (4); Protein modification > targeting peptide maturation > plastid > stromal processing peptidase (SPP) (2)

Protein modification > targeting peptide maturation > plastid > plastidial protease (EGY) (5):
aur62038443-ra, aur62044146-ra, aur62022863-ra, aur62012231-ra, aur62036255-ra

Protein modification > targeting peptide maturation > plastid > plastidial inner envelope protease (AraSP) (3):
aur62019178-ra, aur62019179-ra, aur62000009-ra

Protein modification > targeting peptide maturation > plastid > carboxy-terminal processing peptidase (CtpA) (5):
aur62024389-ra, aur62025984-ra, aur62032764-ra, aur62035791-ra, aur62037125-ra

Protein modification > targeting peptide maturation > plastid > plastidic signal peptidase (PLSP/TPP) (4):
- aur62010971-ra
- aur62021480-ra
- aur62033883-ra
- aur62040083-ra

Protein modification > targeting peptide maturation > plastid > stromal processing peptidase (SPP) (2):
- aur62011864-ra
- aur62024707-ra
